Organism: Aspergillus novofumigatus IBT 16806. Proteins placed by automatic annotation (unreviewed entries).

Sub-pathway: acetoacetate and fumarate from L-phenylalanine
Step 6 of 6: fumarylacetoacetase (EC 3.7.1.2). Genes: P174DRAFT_478982 (A0A2I1CJK8), P174DRAFT_436759 (A0A2I1CL43)
  4-fumarylacetoacetate + H2O = acetoacetate + fumarate + H(+) [RHEA:10244]

Not placed at a step:
Other members. Genes: P174DRAFT_442578 (A0A2I1C4Y9), P174DRAFT_439882 (A0A2I1CCC4), P174DRAFT_14175 (A0A2I1CL40), P174DRAFT_466634 (A0A2I1CL42)

Pathway: L-phenylalanine degradation (amino-acid degradation) in Aspergillus novofumigatus IBT 16806.
